A KEGG organism pathway
Organism: Breoghania sp. L-A4 (Prokaryotes > Bacteria > Alphaproteobacteria > Breoghania)
Genes are placed on KEGG's reference pathway by orthology. The organism may not use every step.

Reaction sequence 1
1) Uracil <=> 5,6-Dihydrouracil. 5,6-Dihydrouracil + NAD+ <=> Uracil + NADH + H+ (R00977, EC 1.3.1.1). Catalysed by dihydropyrimidine dehydrogenase (NAD+) subunit PreT: D1F64_19165; dihydropyrimidine dehydrogenase (NAD+) subunit PreA: preA (D1F64_19160).
2) 5,6-Dihydrouracil <=> 3-Ureidopropionate. 5,6-Dihydrouracil + H2O <=> 3-Ureidopropionate (R02269, EC 3.5.2.2). Catalysed by dihydropyrimidinase: hydA (D1F64_19090).
3) 3-Ureidopropionate <=> beta-Alanine. 3-Ureidopropionate + H2O <=> beta-Alanine + CO2 + Ammonia (R00905, EC 3.5.1.6). Catalysed by beta-ureidopropionase / N-carbamoyl-L-amino-acid hydrolase: D1F64_18110, D1F64_19100.
4) New starting compound: Thymine => (R)-5,6-Dihydrothymine. (R)-5,6-Dihydrothymine + NAD+ <=> Thymine + NADH + H+ (R11026, EC 1.3.1.1). Catalysed by dihydropyrimidine dehydrogenase (NAD+) subunit PreT: D1F64_19165; dihydropyrimidine dehydrogenase (NAD+) subunit PreA: preA.
5) (R)-5,6-Dihydrothymine => (R)-3-Ureidoisobutyrate. (R)-5,6-Dihydrothymine + H2O <=> (R)-3-Ureidoisobutyrate (R03055, EC 3.5.2.2). Catalysed by dihydropyrimidinase: hydA.
6) (R)-3-Ureidoisobutyrate => (R)-3-Amino-2-methylpropanoate. (R)-3-Ureidoisobutyrate + H2O <=> (R)-3-Amino-2-methylpropanoate + CO2 + Ammonia (R04666, EC 3.5.1.6). Catalysed by beta-ureidopropionase / N-carbamoyl-L-amino-acid hydrolase: D1F64_18110, D1F64_19100.

Further reactions
- Propenoyl-CoA <=> 3-Hydroxypropionyl-CoA. 3-Hydroxypropionyl-CoA <=> Propenoyl-CoA + H2O (R03045, EC 4.2.1.17). Catalysed by enoyl-CoA hydratase: D1F64_01525; 3-hydroxyacyl-CoA dehydrogenase / enoyl-CoA hydratase / 3-hydroxybutyryl-CoA epimerase: D1F64_05870.
- 3-Oxopropanoate => Acetyl-CoA. 3-Oxopropanoate + CoA + NAD+ <=> Acetyl-CoA + CO2 + NADH + H+ (R00705, EC 1.2.1.18, 1.2.1.27). Catalysed by malonate-semialdehyde dehydrogenase (acetylating) / methylmalonate-semialdehyde dehydrogenase: mmsA (D1F64_08165).
- 3-Oxopropanoate => Acetyl-CoA. 3-Oxopropanoate + CoA + NADP+ <=> Acetyl-CoA + CO2 + NADPH + H+ (R00706, EC 1.2.1.18). Catalysed by malonate-semialdehyde dehydrogenase (acetylating) / methylmalonate-semialdehyde dehydrogenase: mmsA.
- 3-Oxopropanoate <=> beta-Alanine. L-Alanine + 3-Oxopropanoate <=> Pyruvate + beta-Alanine (R00907, EC 2.6.1.18). Catalysed by beta-alanine--pyruvate transaminase: D1F64_19115.
- Malonyl-CoA => Acetyl-CoA. Malonyl-CoA <=> Acetyl-CoA + CO2 (R00233, EC 4.1.1.9). Catalysed by malonyl-CoA decarboxylase: D1F64_03795.
- 4-Aminobutyraldehyde => 4-Aminobutanoate. 4-Aminobutyraldehyde + NAD+ + H2O <=> 4-Aminobutanoate + NADH + H+ (R02549, EC 1.2.1.19). Catalysed by aminobutyraldehyde dehydrogenase: D1F64_17840.

This pathway is beta-Alanine metabolism - Breoghania sp. L-A4.
KEGG pathway brn00410
Class: Metabolism > Metabolism of other amino acids

Modules complete in this genome
- Pyrimidine degradation, uracil => beta-alanine, thymine => 3-aminoisobutanoate (M00046)
